Organism: Phoenix dactylifera. Proteins placed by automatic annotation (unreviewed entries).

Member: glucose-1-phosphate adenylyltransferase (EC 2.7.7.27). Genes: LOC103702362 (A0A8B7BQ07), LOC103710666 (A0A8B7C9U1), LOC103714983 (A0A8B7CJN8), LOC103714474 (A0A8B7MVI1), LOC103696273 (A0A8B8ZD51)
  alpha-D-glucose 1-phosphate + ATP + H(+) = ADP-alpha-D-glucose + diphosphate [RHEA:12120]
Member: NDP-glucose--starch glucosyltransferase (EC 2.4.1.242). Genes: LOC103695691 (A0A8B7BFJ3)
  an NDP-alpha-D-glucose + [(1->4)-alpha-D-glucosyl](n) = [(1->4)-alpha-D-glucosyl](n+1) + a ribonucleoside 5'-diphosphate + H(+) [RHEA:15873]
Member: starch synthase (EC 2.4.1.21). Genes: LOC103702501 (A0A8B7BQA5), LOC103707191 (A0A8B7C1L7), LOC103712722 (A0A8B7CEZ6), LOC103716393 (A0A8B7CMU4), LOC103719956 (A0A8B7CVT7), LOC103706113 (A0A8B8Z8K3), LOC120103764 (A0A8B8ZAX2)
  [(1->4)-alpha-D-glucosyl](n) + ADP-alpha-D-glucose = [(1->4)-alpha-D-glucosyl](n+1) + ADP + H(+) [RHEA:18189]
Other members. Genes: LOC103700795 (A0A8B7BLA3), LOC103702501 (A0A8B7BQF1), LOC103701163 (A0A8B8J0X0), LOC103703065 (A0A8B8ZRV5), LOC120107803 (A0A8B8ZSC6), LOC103707995 (A0A8B9AZG3), LOC103706122 (A0A8B9B0D8)

Pathway: starch biosynthesis (glycan biosynthesis) in Phoenix dactylifera.
